Glyoxylate cycle in Nocardioides zhouii

Class: Carbohydrate metabolism. Proteins placed by automatic annotation (unreviewed entries).

Sub-pathway: (S)-malate from isocitrate
Step 2 of 2: malate synthase (EC 2.3.3.9). Genes: aceB (EUA94_20200, A0A4Q2SLC0)
  glyoxylate + acetyl-CoA + H2O = (S)-malate + CoA + H(+) [RHEA:18181]
